One subsystem of AGORA2 Pasteurella caecimuris NM44 TS2 9, a genome-scale metabolic model of Pasteurella caecimuris NM44 TS2 9, version 2.01: 181 reactions and 26 genes (part 1 of 2).
Reactions are grouped by the subsystem they have in other AGORA2 strains.

1. 14-methyl-hexa-decanoyl-ACP[acyl-carrier-protein] transferase, EC 2.3.1.180
   14-methyl-hexa-decanoyl-ACP + CoA <=> acyl carrier protein + fa12coa,Anteiso-C17:0 CoA Anteisoheptadecanoyl-CoA  (cytoplasm)
   Genes: Pasteurella_caecimuris_NM44_TS2_9__.RAST.CDS.1388
   MetaNetX MNXR53361

2. 2-methylbutanoyl-CoA[acyl-carrier-protein] transferase, EC 2.3.1.180
   2-methylbutanoyl-CoA(4-) + acyl carrier protein <=> 2-methylbutanoyl-ACP,2-methylbutyryl-ACP + CoA  (cytoplasm)
   Genes: Pasteurella_caecimuris_NM44_TS2_9__.RAST.CDS.1388
   MetaNetX MNXR53357

3. 12-methyl-tetra-decanoyl-ACP[acyl-carrier-protein] transferase, EC 2.3.1.180
   12-methyl-tetra-decanoyl-ACP + CoA <=> acyl carrier protein + fa4coa,Anteiso-C15:0 CoA Anteisopentadecanoyl-CoA  (cytoplasm)
   Genes: Pasteurella_caecimuris_NM44_TS2_9__.RAST.CDS.1388
   MetaNetX MNXR53360

4. 2-methylpropionyl-CoA[acyl-carrier-protein] transferase, EC 2.3.1.180
   acyl carrier protein + isobutyryl-CoA(4-) <=> 2-methylpropionyl-ACP,isobutyryl-ACP + CoA  (cytoplasm)
   Genes: Pasteurella_caecimuris_NM44_TS2_9__.RAST.CDS.1388
   MetaNetX MNXR53359

5. 14-methyl-pentadecanoyl-ACP[acyl-carrier-protein] transferase, EC 2.3.1.180
   14-methyl-pentadecanoyl-ACP + CoA <=> acyl carrier protein + fa6coa,Iso-C16:0 CoA Isohexadecanoyl-CoA  (cytoplasm)
   Genes: Pasteurella_caecimuris_NM44_TS2_9__.RAST.CDS.1388
   MetaNetX MNXR53365

6. 15-methyl-hexa-decanoyl-ACP[acyl-carrier-protein] transferase, EC 2.3.1.180
   15-methyl-hexa-decanoyl-ACP + CoA <=> acyl carrier protein + fa11coa, Iso-C17:0 CoA Isoheptadecanoyl-CoA  (cytoplasm)
   Genes: Pasteurella_caecimuris_NM44_TS2_9__.RAST.CDS.1388
   MetaNetX MNXR53363

7. 13-methyl-tetra-decanoyl-ACP[acyl-carrier-protein] transferase, EC 2.3.1.180
   13-methyl-tetra-decanoyl-ACP + CoA <=> acyl carrier protein + fa3coa,Iso-C15:0 CoA Isopentadecanoyl-CoA  (cytoplasm)
   Genes: Pasteurella_caecimuris_NM44_TS2_9__.RAST.CDS.1388
   MetaNetX MNXR53362

8. 12-methyl-tridecanoyl-ACP[acyl-carrier-protein] transferase, EC 2.3.1.180
   12-methyl-tridecanoyl-ACP + CoA <=> acyl carrier protein + fa1coa,Iso-C14:0 CoA Isotetradecanoyl-CoA  (cytoplasm)
   Genes: Pasteurella_caecimuris_NM44_TS2_9__.RAST.CDS.1388
   MetaNetX MNXR53364

9. 3-methylbutanoyl-CoA[acyl-carrier-protein] transferase, EC 2.3.1.180
   acyl carrier protein + Isovaleryl-CoA <=> 3-methylbutanoyl-ACP,isovaleryl-ACP + CoA  (cytoplasm)
   Genes: Pasteurella_caecimuris_NM44_TS2_9__.RAST.CDS.1388
   MetaNetX MNXR53358

10. hexadecanoyl-ACP[acyl-carrier-protein] transferase, EC 2.3.1.180
   CoA + Palmitoyl-ACP (n-C16:0ACP) <=> acyl carrier protein + Palmitoyl-CoA (n-C16:0CoA)  (cytoplasm)
   Genes: Pasteurella_caecimuris_NM44_TS2_9__.RAST.CDS.1388
   MetaNetX MNXR78083

11. stearyl-ACP[acyl-carrier-protein] transferase, EC 2.3.1.180
   CoA + Octadecanoyl-ACP (n-C18:0ACP) <=> acyl carrier protein + Stearoyl-CoA (n-C18:0CoA)  (cytoplasm)
   Genes: Pasteurella_caecimuris_NM44_TS2_9__.RAST.CDS.1388
   MetaNetX MNXR53368

12. tetradecanoyl-ACP[acyl-carrier-protein] transferase, EC 2.3.1.180
   CoA + Myristoyl-ACP (n-C14:0ACP) <=> acyl carrier protein + Tetradecanoyl-CoA (n-C14:0CoA)  (cytoplasm)
   Genes: Pasteurella_caecimuris_NM44_TS2_9__.RAST.CDS.1388
   MetaNetX MNXR53366

13. myristoyl-1-acylglycerol-3-phosphate O-acyltransferase, EC 2.3.1.51
   1-tetradecanoyl-sn-glycerol 3-phosphate + Tetradecanoyl-CoA (n-C14:0CoA) => CoA + 1,2-ditetradecanoyl-sn-glycerol 3-phosphate  (cytoplasm)
   Genes: Pasteurella_caecimuris_NM44_TS2_9__.RAST.CDS.1881 or Pasteurella_caecimuris_NM44_TS2_9__.RAST.CDS.364
   MetaNetX MNXR94333

14. CDP-diacylglycerol synthetase (n-C14:0), EC 2.7.7.41
   CTP + H+ + 1,2-ditetradecanoyl-sn-glycerol 3-phosphate => CDP-1,2-ditetradecanoylglycerol + Diphosphate  (cytoplasm)
   Genes: Pasteurella_caecimuris_NM44_TS2_9__.RAST.CDS.365 or Pasteurella_caecimuris_NM44_TS2_9__.RAST.CDS.243
   MetaNetX MNXR82152

15. Phosphatidylglycerol synthase (n-C14:0), EC 2.7.8.5
   CDP-1,2-ditetradecanoylglycerol + Glycerol 3-phosphate => CMP + H+ + Phosphatidylglycerophosphate (ditetradecanoyl, n-C14:0)  (cytoplasm)
   Genes: Pasteurella_caecimuris_NM44_TS2_9__.RAST.CDS.1124 or Pasteurella_caecimuris_NM44_TS2_9__.RAST.CDS.360
   MetaNetX MNXR69693

16. phosphatidylglycerol phosphate phosphatase (n-C14:0), EC 3.1.3.27
   H2O + Phosphatidylglycerophosphate (ditetradecanoyl, n-C14:0) => Phosphatidylglycerol (ditetradecanoyl, n-C14:0) + phosphate  (cytoplasm)
   Genes: Pasteurella_caecimuris_NM44_TS2_9__.RAST.CDS.2425 or Pasteurella_caecimuris_NM44_TS2_9__.RAST.CDS.1502
   MetaNetX MNXR94243

17. myristoyl-cardiolipin synthase, EC 2.7.8.-
   2 Phosphatidylglycerol (ditetradecanoyl, n-C14:0) <=> cardiolipin (tetratetradecanoyl, n-C14:0) + Glycerol  (cytoplasm)
   Genes: Pasteurella_caecimuris_NM44_TS2_9__.RAST.CDS.1750
   MetaNetX MNXR94338

18. palmitoyl-cardiolipin synthase, EC 2.7.8.-
   2 Phosphatidylglycerol (dihexadecanoyl, n-C16:0) <=> cardiolipin (tetrahexadecanoyl, n-C16:0) + Glycerol  (cytoplasm)
   Genes: Pasteurella_caecimuris_NM44_TS2_9__.RAST.CDS.1750
   MetaNetX MNXR80553

19. stearoyl-cardiolipin synthase, EC 2.7.8.-
   2 Phosphatidylglycerol (dioctadecanoyl, n-C18:0) <=> cardiolipin (tetraoctadecanoyl, n-C18:0) + Glycerol  (cytoplasm)
   Genes: Pasteurella_caecimuris_NM44_TS2_9__.RAST.CDS.1750
   MetaNetX MNXR80555

20. anteisopentadecanoyl-cardiolipin synthase, EC 2.7.8.-
   2 Phosphatidylglycerol (12-methyl-tetradecanoyl, anteiso-C15) <=> cardiolipin (12-methyl-tetradecanoyl, anteiso-C15) + Glycerol  (cytoplasm)
   Genes: Pasteurella_caecimuris_NM44_TS2_9__.RAST.CDS.1750
   MetaNetX MNXR80560

21. anteisoheptadecanoyl-cardiolipin synthase, EC 2.7.8.-
   2 Phosphatidylglycerol (14-methyl-hexadecanoyl, anteiso-C17) <=> cardiolipin (14-methyl-hexadecanoyl, anteiso-C17) + Glycerol  (cytoplasm)
   Genes: Pasteurella_caecimuris_NM44_TS2_9__.RAST.CDS.1750
   MetaNetX MNXR80557

22. isotetradecanoyl-cardiolipin synthase, EC 2.7.8.-
   2 Phosphatidylglycerol (12-methyltridecanoyl, iso-C14) <=> cardiolipin (12-methyl-tridecanoyl, iso-C14) + Glycerol  (cytoplasm)
   Genes: Pasteurella_caecimuris_NM44_TS2_9__.RAST.CDS.1750
   MetaNetX MNXR80558

23. isopentadecanoyl-cardiolipin synthase, EC 2.7.8.-
   2 Phosphatidylglycerol (13-methyltetradecanoyl, iso-C15) <=> cardiolipin (13-methyl-tetradecanoyl, iso-C15) + Glycerol  (cytoplasm)
   Genes: Pasteurella_caecimuris_NM44_TS2_9__.RAST.CDS.1750
   MetaNetX MNXR80559

24. isohexadecanoyl-cardiolipin synthase, EC 2.7.8.-
   2 Phosphatidylglycerol (14-methylpentadecanoyl, iso-C16) <=> cardiolipin (14-methyl-pentadecanoyl, iso-C16) + Glycerol  (cytoplasm)
   Genes: Pasteurella_caecimuris_NM44_TS2_9__.RAST.CDS.1750
   MetaNetX MNXR80561

25. isoheptadecanoyl-cardiolipin synthase, EC 2.7.8.-
   2 Phosphatidylglycerol (15-methyl-hexadecanoyl, iso-C17) <=> cardiolipin (15-methyl-hexadecanoyl, iso-C17) + Glycerol  (cytoplasm)
   Genes: Pasteurella_caecimuris_NM44_TS2_9__.RAST.CDS.1750
   MetaNetX MNXR80556

26. Glycerol Kinase, EC 2.7.1.30
   ATP + Glycerol => ADP + Glycerol 3-phosphate + H+  (cytoplasm)
   Genes: Pasteurella_caecimuris_NM44_TS2_9__.RAST.CDS.1793
   Rhea 21647; KEGG R00847; MetaNetX MNXR100348

27. glycerol-3-phosphate acyltransferase (C12:0), EC 2.3.1.15
   Dodecanoyl-ACP (n-C12:0ACP) + Glycerol 3-phosphate => 1-acyl-sn-glycerol 3-phosphate(2-) + acyl carrier protein  (cytoplasm)
   Genes: Pasteurella_caecimuris_NM44_TS2_9__.RAST.CDS.1373 or (Pasteurella_caecimuris_NM44_TS2_9__.RAST.CDS.1350 and Pasteurella_caecimuris_NM44_TS2_9__.RAST.CDS.1386)
   MetaNetX MNXR55513

28. 1-tetradecanoyl-sn-glycerol 3-phosphate O-acyltransferase (n-C12:0), EC 2.3.1.51
   1-acyl-sn-glycerol 3-phosphate(2-) + Dodecanoyl-ACP (n-C12:0ACP) => acyl carrier protein + 1,2-didodecanoyl-sn-glycerol 3-phosphate  (cytoplasm)
   Genes: Pasteurella_caecimuris_NM44_TS2_9__.RAST.CDS.1881 or Pasteurella_caecimuris_NM44_TS2_9__.RAST.CDS.364
   MetaNetX MNXR68311

29. CDP-diacylglycerol synthetase (n-C12:0), EC 2.7.7.41
   CTP + H+ + 1,2-didodecanoyl-sn-glycerol 3-phosphate => CDP-1,2-didodecanoylglycerol + Diphosphate  (cytoplasm)
   Genes: Pasteurella_caecimuris_NM44_TS2_9__.RAST.CDS.365 or Pasteurella_caecimuris_NM44_TS2_9__.RAST.CDS.243
   MetaNetX MNXR68647

30. Phosphatidylglycerol synthase (n-C12:0), EC 2.7.8.5
   CDP-1,2-didodecanoylglycerol + Glycerol 3-phosphate => CMP + H+ + Phosphatidylglycerophosphate (didodecanoyl, n-C12:0)  (cytoplasm)
   Genes: Pasteurella_caecimuris_NM44_TS2_9__.RAST.CDS.360 or Pasteurella_caecimuris_NM44_TS2_9__.RAST.CDS.1124
   MetaNetX MNXR69692

31. phosphatidylglycerol phosphate phosphatase (n-C14:0), EC 3.1.3.27
   H2O + Phosphatidylglycerophosphate (didodecanoyl, n-C12:0) => Phosphatidylglycerol (didodecanoyl, n-C12:0) + phosphate  (cytoplasm)
   Genes: Pasteurella_caecimuris_NM44_TS2_9__.RAST.CDS.2425 or Pasteurella_caecimuris_NM44_TS2_9__.RAST.CDS.1502
   MetaNetX MNXR69680

32. Phosphatidylserine syntase (n-C12:0), EC 2.7.8.8
   CDP-1,2-didodecanoylglycerol + L-serine => CMP + H+ + phosphatidylserine (didodecanoyl, n-C12:0)  (cytoplasm)
   Genes: Pasteurella_caecimuris_NM44_TS2_9__.RAST.CDS.449
   MetaNetX MNXR69812

33. Phosphatidylserine decarboxylase (n-C12:0), EC 4.1.1.65
   H+ + phosphatidylserine (didodecanoyl, n-C12:0) => CO2 + phosphatidylethanolamine (didodecanoyl, n-C12:0)  (cytoplasm)
   Genes: Pasteurella_caecimuris_NM44_TS2_9__.RAST.CDS.2097
   MetaNetX MNXR84034

34. Lysophospholipase L1 (2-acylglycerophosphotidate, n-C12:0), EC 3.1.1.5
   1-acyl-sn-glycerol 3-phosphate(2-) + H2O => laurate + Glycerol 3-phosphate + H+  (cytoplasm)
   Genes: Pasteurella_caecimuris_NM44_TS2_9__.RAST.CDS.1872
   MetaNetX MNXR3269

35. glycerol-3-phosphate acyltransferase (C14:0), EC 2.3.1.15
   Glycerol 3-phosphate + Myristoyl-ACP (n-C14:0ACP) => 1-tetradecanoyl-sn-glycerol 3-phosphate + acyl carrier protein  (cytoplasm)
   Genes: Pasteurella_caecimuris_NM44_TS2_9__.RAST.CDS.1373 or (Pasteurella_caecimuris_NM44_TS2_9__.RAST.CDS.1350 and Pasteurella_caecimuris_NM44_TS2_9__.RAST.CDS.1386)
   MetaNetX MNXR69065

36. 1-tetradecanoyl-sn-glycerol 3-phosphate O-acyltransferase (n-C14:0), EC 2.3.1.51
   1-tetradecanoyl-sn-glycerol 3-phosphate + Myristoyl-ACP (n-C14:0ACP) => acyl carrier protein + 1,2-ditetradecanoyl-sn-glycerol 3-phosphate  (cytoplasm)
   Genes: Pasteurella_caecimuris_NM44_TS2_9__.RAST.CDS.1881 or Pasteurella_caecimuris_NM44_TS2_9__.RAST.CDS.364
   MetaNetX MNXR81582

37. Lysophospholipase L1 (2-acylglycerophosphotidate, n-C14:0), EC 3.1.1.5
   1-tetradecanoyl-sn-glycerol 3-phosphate + H2O => Glycerol 3-phosphate + H+ + tetradecanoate (n-C14:0)  (cytoplasm)
   Genes: Pasteurella_caecimuris_NM44_TS2_9__.RAST.CDS.1872
   MetaNetX MNXR3270

38. glycerol-3-phosphate acyltransferase (C14:1), EC 2.3.1.15
   Glycerol 3-phosphate + cis-tetradec-7-enoyl-[acyl-carrier protein] (n-C14:1) => 1-tetradec-7-enoyl-sn-glycerol 3-phosphate + acyl carrier protein  (cytoplasm)
   Genes: Pasteurella_caecimuris_NM44_TS2_9__.RAST.CDS.1373 or (Pasteurella_caecimuris_NM44_TS2_9__.RAST.CDS.1350 and Pasteurella_caecimuris_NM44_TS2_9__.RAST.CDS.1386)
   MetaNetX MNXR69066

39. 1-tetradec-7-enoyl-sn-glycerol 3-phosphate O-acyltransferase (n-C14:1), EC 2.3.1.51
   1-tetradec-7-enoyl-sn-glycerol 3-phosphate + cis-tetradec-7-enoyl-[acyl-carrier protein] (n-C14:1) => acyl carrier protein + 1,2-ditetradec-7-enoyl-sn-glycerol 3-phosphate  (cytoplasm)
   Genes: Pasteurella_caecimuris_NM44_TS2_9__.RAST.CDS.1881 or Pasteurella_caecimuris_NM44_TS2_9__.RAST.CDS.364
   MetaNetX MNXR68313

40. CDP-diacylglycerol synthetase (n-C14:1), EC 2.7.7.41
   CTP + H+ + 1,2-ditetradec-7-enoyl-sn-glycerol 3-phosphate => CDP-1,2-ditetradec-7-enoylglycerol + Diphosphate  (cytoplasm)
   Genes: Pasteurella_caecimuris_NM44_TS2_9__.RAST.CDS.365 or Pasteurella_caecimuris_NM44_TS2_9__.RAST.CDS.243
   MetaNetX MNXR68649

41. Phosphatidylglycerol synthase (n-C14:1), EC 2.7.8.5
   CDP-1,2-ditetradec-7-enoylglycerol + Glycerol 3-phosphate => CMP + H+ + Phosphatidylglycerophosphate (ditetradec-7-enoyl, n-C14:1)  (cytoplasm)
   Genes: Pasteurella_caecimuris_NM44_TS2_9__.RAST.CDS.1124 or Pasteurella_caecimuris_NM44_TS2_9__.RAST.CDS.360
   MetaNetX MNXR69694

42. phosphatidylglycerol phosphate phosphatase (n-C14:1), EC 3.1.3.27
   H2O + Phosphatidylglycerophosphate (ditetradec-7-enoyl, n-C14:1) => Phosphatidylglycerol (ditetradec-7-enoyl, n-C14:1) + phosphate  (cytoplasm)
   Genes: Pasteurella_caecimuris_NM44_TS2_9__.RAST.CDS.2425 or Pasteurella_caecimuris_NM44_TS2_9__.RAST.CDS.1502
   MetaNetX MNXR94244

43. Phosphatidylserine syntase (n-C14:1), EC 2.7.8.8
   CDP-1,2-ditetradec-7-enoylglycerol + L-serine => CMP + H+ + phosphatidylserine (ditetradec-7-enoyl, n-C14:1)  (cytoplasm)
   Genes: Pasteurella_caecimuris_NM44_TS2_9__.RAST.CDS.449
   MetaNetX MNXR69814

44. Phosphatidylserine decarboxylase (n-C14:1), EC 4.1.1.65
   H+ + phosphatidylserine (ditetradec-7-enoyl, n-C14:1) => CO2 + phosphatidylethanolamine (ditetradec-7-enoyl, n-C14:1)  (cytoplasm)
   Genes: Pasteurella_caecimuris_NM44_TS2_9__.RAST.CDS.2097
   MetaNetX MNXR94266

45. Lysophospholipase L1 (2-acylglycerophosphotidate, n-C14:1), EC 3.1.1.5
   1-tetradec-7-enoyl-sn-glycerol 3-phosphate + H2O => Glycerol 3-phosphate + H+ + tetradecenoate (n-C14:1)  (cytoplasm)
   Genes: Pasteurella_caecimuris_NM44_TS2_9__.RAST.CDS.1872
   MetaNetX MNXR69333

46. glycerol-3-phosphate acyltransferase (C16:0), EC 2.3.1.15
   Glycerol 3-phosphate + Palmitoyl-ACP (n-C16:0ACP) => 1-hexadecanoyl-sn-glycerol 3-phosphate + acyl carrier protein  (cytoplasm)
   Genes: Pasteurella_caecimuris_NM44_TS2_9__.RAST.CDS.1373 or (Pasteurella_caecimuris_NM44_TS2_9__.RAST.CDS.1350 and Pasteurella_caecimuris_NM44_TS2_9__.RAST.CDS.1386)
   MetaNetX MNXR69067

47. palmitoyl-1-acylglycerol-3-phosphate O-acyltransferase, EC 2.3.1.51
   1-hexadecanoyl-sn-glycerol 3-phosphate + Palmitoyl-CoA (n-C16:0CoA) => CoA + 1,2-dihexadecanoyl-sn-glycerol 3-phosphate  (cytoplasm)
   Genes: Pasteurella_caecimuris_NM44_TS2_9__.RAST.CDS.364 or Pasteurella_caecimuris_NM44_TS2_9__.RAST.CDS.1881
   MetaNetX MNXR94332

48. CDP-diacylglycerol synthetase (n-C16:0), EC 2.7.7.41
   CTP + H+ + 1,2-dihexadecanoyl-sn-glycerol 3-phosphate => CDP-1,2-dihexadecanoylglycerol + Diphosphate  (cytoplasm)
   Genes: Pasteurella_caecimuris_NM44_TS2_9__.RAST.CDS.365 or Pasteurella_caecimuris_NM44_TS2_9__.RAST.CDS.243
   MetaNetX MNXR82153

49. Phosphatidylglycerol synthase (n-C16:0), EC 2.7.8.5
   CDP-1,2-dihexadecanoylglycerol + Glycerol 3-phosphate => CMP + H+ + Phosphatidylglycerophosphate (dihexadecanoyl, n-C16:0)  (cytoplasm)
   Genes: Pasteurella_caecimuris_NM44_TS2_9__.RAST.CDS.360 or Pasteurella_caecimuris_NM44_TS2_9__.RAST.CDS.1124
   MetaNetX MNXR69695

50. phosphatidylglycerol phosphate phosphatase (n-C16:0), EC 3.1.3.27
   H2O + Phosphatidylglycerophosphate (dihexadecanoyl, n-C16:0) => Phosphatidylglycerol (dihexadecanoyl, n-C16:0) + phosphate  (cytoplasm)
   Genes: Pasteurella_caecimuris_NM44_TS2_9__.RAST.CDS.2425 or Pasteurella_caecimuris_NM44_TS2_9__.RAST.CDS.1502
   MetaNetX MNXR69683

51. Phosphatidylserine syntase (n-C16:0), EC 2.7.8.8
   CDP-1,2-dihexadecanoylglycerol + L-serine => CMP + H+ + phosphatidylserine (dihexadecanoyl, n-C16:0)  (cytoplasm)
   Genes: Pasteurella_caecimuris_NM44_TS2_9__.RAST.CDS.449
   MetaNetX MNXR69815

52. Phosphatidylserine decarboxylase (n-C16:0), EC 4.1.1.65
   H+ + phosphatidylserine (dihexadecanoyl, n-C16:0) => CO2 + phosphatidylethanolamine (dihexadecanoyl, n-C16:0)  (cytoplasm)
   Genes: Pasteurella_caecimuris_NM44_TS2_9__.RAST.CDS.2097
   MetaNetX MNXR69804

53. 1-hexadecanoyl-sn-glycerol 3-phosphate O-acyltransferase (n-C16:0), EC 2.3.1.51
   1-hexadecanoyl-sn-glycerol 3-phosphate + Palmitoyl-ACP (n-C16:0ACP) => acyl carrier protein + 1,2-dihexadecanoyl-sn-glycerol 3-phosphate  (cytoplasm)
   Genes: Pasteurella_caecimuris_NM44_TS2_9__.RAST.CDS.364 or Pasteurella_caecimuris_NM44_TS2_9__.RAST.CDS.1881
   MetaNetX MNXR81583

54. Lysophospholipase L1 (2-acylglycerophosphotidate, n-C16:0), EC 3.1.1.5
   1-hexadecanoyl-sn-glycerol 3-phosphate + H2O => Glycerol 3-phosphate + H+ + Hexadecanoate (n-C16:0)  (cytoplasm)
   Genes: Pasteurella_caecimuris_NM44_TS2_9__.RAST.CDS.1872
   MetaNetX MNXR69334

55. glycerol-3-phosphate acyltransferase (C16:1), EC 2.3.1.15
   Glycerol 3-phosphate + cis-hexadec-9-enoyl-[acyl-carrier protein] (n-C16:1) => 1-hexadec-9-enoyl-sn-glycerol 3-phosphate + acyl carrier protein  (cytoplasm)
   Genes: Pasteurella_caecimuris_NM44_TS2_9__.RAST.CDS.1373 or (Pasteurella_caecimuris_NM44_TS2_9__.RAST.CDS.1386 and Pasteurella_caecimuris_NM44_TS2_9__.RAST.CDS.1350)
   MetaNetX MNXR82925

56. 1-hexadec-7-enoyl-sn-glycerol 3-phosphate O-acyltransferase (n-C16:1), EC 2.3.1.51
   1-hexadec-9-enoyl-sn-glycerol 3-phosphate + cis-hexadec-9-enoyl-[acyl-carrier protein] (n-C16:1) => acyl carrier protein + 1,2-dihexadec-9-enoyl-sn-glycerol 3-phosphate  (cytoplasm)
   Genes: Pasteurella_caecimuris_NM44_TS2_9__.RAST.CDS.1881 or Pasteurella_caecimuris_NM44_TS2_9__.RAST.CDS.364
   MetaNetX MNXR81585

57. CDP-diacylglycerol synthetase (n-C16:1), EC 2.7.7.41
   CTP + H+ + 1,2-dihexadec-9-enoyl-sn-glycerol 3-phosphate => CDP-1,2-dihexadec-9-enoylglycerol + Diphosphate  (cytoplasm)
   Genes: Pasteurella_caecimuris_NM44_TS2_9__.RAST.CDS.243 or Pasteurella_caecimuris_NM44_TS2_9__.RAST.CDS.365
   MetaNetX MNXR68652

58. Phosphatidylglycerol synthase (n-C16:1), EC 2.7.8.5
   CDP-1,2-dihexadec-9-enoylglycerol + Glycerol 3-phosphate => CMP + H+ + Phosphatidylglycerophosphate (dihexadec-9-enoyl, n-C16:1)  (cytoplasm)
   Genes: Pasteurella_caecimuris_NM44_TS2_9__.RAST.CDS.360 or Pasteurella_caecimuris_NM44_TS2_9__.RAST.CDS.1124
   MetaNetX MNXR69697

59. phosphatidylglycerol phosphate phosphatase (n-C16:1), EC 3.1.3.27
   H2O + Phosphatidylglycerophosphate (dihexadec-9-enoyl, n-C16:1) => Phosphatidylglycerol (dihexadec-9-enoyl, n-C16:1) + phosphate  (cytoplasm)
   Genes: Pasteurella_caecimuris_NM44_TS2_9__.RAST.CDS.2425 or Pasteurella_caecimuris_NM44_TS2_9__.RAST.CDS.1502
   MetaNetX MNXR69685

60. Phosphatidylserine syntase (n-C16:1), EC 2.7.8.8
   CDP-1,2-dihexadec-9-enoylglycerol + L-serine => CMP + H+ + phosphatidylserine (dihexadec-9-enoyl, n-C16:1)  (cytoplasm)
   Genes: Pasteurella_caecimuris_NM44_TS2_9__.RAST.CDS.449
   MetaNetX MNXR69816

61. Phosphatidylserine decarboxylase (n-C16:1), EC 4.1.1.65
   H+ + phosphatidylserine (dihexadec-9-enoyl, n-C16:1) => CO2 + phosphatidylethanolamine (dihexadec-9enoyl, n-C16:1)  (cytoplasm)
   Genes: Pasteurella_caecimuris_NM44_TS2_9__.RAST.CDS.2097
   MetaNetX MNXR84036

62. Lysophospholipase L1 (2-acylglycerophosphotidate, n-C16:1), EC 3.1.1.5
   1-hexadec-9-enoyl-sn-glycerol 3-phosphate + H2O => Glycerol 3-phosphate + H+ + Hexadecenoate (n-C16:1)  (cytoplasm)
   Genes: Pasteurella_caecimuris_NM44_TS2_9__.RAST.CDS.1872
   MetaNetX MNXR80380

63. glycerol-3-phosphate acyltransferase (C18:0), EC 2.3.1.15
   Glycerol 3-phosphate + Octadecanoyl-ACP (n-C18:0ACP) => 1-octadecanoyl-sn-glycerol 3-phosphate + acyl carrier protein  (cytoplasm)
   Genes: Pasteurella_caecimuris_NM44_TS2_9__.RAST.CDS.1373 or (Pasteurella_caecimuris_NM44_TS2_9__.RAST.CDS.1350 and Pasteurella_caecimuris_NM44_TS2_9__.RAST.CDS.1386)
   MetaNetX MNXR82926

64. stearoyl-1-acylglycerol-3-phosphate O-acyltransferase, EC 2.3.1.51
   1-octadecanoyl-sn-glycerol 3-phosphate + Stearoyl-CoA (n-C18:0CoA) => CoA + 1,2-dioctadecanoyl-sn-glycerol 3-phosphate  (cytoplasm)
   Genes: Pasteurella_caecimuris_NM44_TS2_9__.RAST.CDS.1881 or Pasteurella_caecimuris_NM44_TS2_9__.RAST.CDS.364
   MetaNetX MNXR94334

65. CDP-diacylglycerol synthetase (n-C18:0), EC 2.7.7.41
   CTP + H+ + 1,2-dioctadecanoyl-sn-glycerol 3-phosphate => CDP-1,2-dioctadecanoylglycerol + Diphosphate  (cytoplasm)
   Genes: Pasteurella_caecimuris_NM44_TS2_9__.RAST.CDS.365 or Pasteurella_caecimuris_NM44_TS2_9__.RAST.CDS.243
   MetaNetX MNXR82154

66. Phosphatidylglycerol synthase (n-C18:0), EC 2.7.8.5
   CDP-1,2-dioctadecanoylglycerol + Glycerol 3-phosphate => CMP + H+ + Phosphatidylglycerophosphate (dioctadecanoyl, n-C18:0)  (cytoplasm)
   Genes: Pasteurella_caecimuris_NM44_TS2_9__.RAST.CDS.360 or Pasteurella_caecimuris_NM44_TS2_9__.RAST.CDS.1124
   MetaNetX MNXR69698

67. phosphatidylglycerol phosphate phosphatase (n-C18:0), EC 3.1.3.27
   H2O + Phosphatidylglycerophosphate (dioctadecanoyl, n-C18:0) => Phosphatidylglycerol (dioctadecanoyl, n-C18:0) + phosphate  (cytoplasm)
   Genes: Pasteurella_caecimuris_NM44_TS2_9__.RAST.CDS.2425 or Pasteurella_caecimuris_NM44_TS2_9__.RAST.CDS.1502
   MetaNetX MNXR69686

68. Phosphatidylserine syntase (n-C18:0), EC 2.7.8.8
   CDP-1,2-dioctadecanoylglycerol + L-serine => CMP + H+ + phosphatidylserine (dioctadecanoyl, n-C18:0)  (cytoplasm)
   Genes: Pasteurella_caecimuris_NM44_TS2_9__.RAST.CDS.449
   MetaNetX MNXR69817

69. Phosphatidylserine decarboxylase (n-C18:0), EC 4.1.1.65
   H+ + phosphatidylserine (dioctadecanoyl, n-C18:0) => CO2 + phosphatidylethanolamine (dioctadecanoyl, n-C18:0)  (cytoplasm)
   Genes: Pasteurella_caecimuris_NM44_TS2_9__.RAST.CDS.2097
   MetaNetX MNXR69806

70. 1-octadecanoyl-sn-glycerol 3-phosphate O-acyltransferase (n-C18:0), EC 2.3.1.51
   1-octadecanoyl-sn-glycerol 3-phosphate + Octadecanoyl-ACP (n-C18:0ACP) => acyl carrier protein + 1,2-dioctadecanoyl-sn-glycerol 3-phosphate  (cytoplasm)
   Genes: Pasteurella_caecimuris_NM44_TS2_9__.RAST.CDS.1881 or Pasteurella_caecimuris_NM44_TS2_9__.RAST.CDS.364
   MetaNetX MNXR81586

71. Lysophospholipase L1 (2-acylglycerophosphotidate, n-C18:0), EC 3.1.1.5
   1-octadecanoyl-sn-glycerol 3-phosphate + H2O => Glycerol 3-phosphate + H+ + octadecanoate (n-C18:0)  (cytoplasm)
   Genes: Pasteurella_caecimuris_NM44_TS2_9__.RAST.CDS.1872
   MetaNetX MNXR69336

72. glycerol-3-phosphate acyltransferase (C18:1), EC 2.3.1.15
   Glycerol 3-phosphate + cis-octadec-11-enoyl-[acyl-carrier protein] (n-C18:1) => 1-octadec-11-enoyl-sn-glycerol 3-phosphate + acyl carrier protein  (cytoplasm)
   Genes: Pasteurella_caecimuris_NM44_TS2_9__.RAST.CDS.1373 or (Pasteurella_caecimuris_NM44_TS2_9__.RAST.CDS.1386 and Pasteurella_caecimuris_NM44_TS2_9__.RAST.CDS.1350)
   MetaNetX MNXR82928

73. 1-octadec-7-enoyl-sn-glycerol 3-phosphate O-acyltransferase (n-C18:1), EC 2.3.1.51
   1-octadec-11-enoyl-sn-glycerol 3-phosphate + cis-octadec-11-enoyl-[acyl-carrier protein] (n-C18:1) => acyl carrier protein + 1,2-dioctadec-11-enoyl-sn-glycerol 3-phosphate  (cytoplasm)
   Genes: Pasteurella_caecimuris_NM44_TS2_9__.RAST.CDS.364 or Pasteurella_caecimuris_NM44_TS2_9__.RAST.CDS.1881
   MetaNetX MNXR81588

74. CDP-diacylglycerol synthetase (n-C18:1), EC 2.7.7.41
   CTP + H+ + 1,2-dioctadec-11-enoyl-sn-glycerol 3-phosphate => CDP-1,2-dioctadec-11-enoylglycerol + Diphosphate  (cytoplasm)
   Genes: Pasteurella_caecimuris_NM44_TS2_9__.RAST.CDS.365 or Pasteurella_caecimuris_NM44_TS2_9__.RAST.CDS.243
   MetaNetX MNXR68654

75. Phosphatidylglycerol synthase (n-C18:1), EC 2.7.8.5
   CDP-1,2-dioctadec-11-enoylglycerol + Glycerol 3-phosphate => CMP + H+ + Phosphatidylglycerophosphate (dioctadec-11-enoyl, n-C18:1)  (cytoplasm)
   Genes: Pasteurella_caecimuris_NM44_TS2_9__.RAST.CDS.1124 or Pasteurella_caecimuris_NM44_TS2_9__.RAST.CDS.360
   MetaNetX MNXR69699

76. phosphatidylglycerol phosphate phosphatase (n-C18:1), EC 3.1.3.27
   H2O + Phosphatidylglycerophosphate (dioctadec-11-enoyl, n-C18:1) => Phosphatidylglycerol (dioctadec-11-enoyl, n-C18:1) + phosphate  (cytoplasm)
   Genes: Pasteurella_caecimuris_NM44_TS2_9__.RAST.CDS.2425 or Pasteurella_caecimuris_NM44_TS2_9__.RAST.CDS.1502
   MetaNetX MNXR69687

77. Phosphatidylserine syntase (n-C18:1), EC 2.7.8.8
   CDP-1,2-dioctadec-11-enoylglycerol + L-serine => CMP + H+ + phosphatidylserine (dioctadec-11-enoyl, n-C18:1)  (cytoplasm)
   Genes: Pasteurella_caecimuris_NM44_TS2_9__.RAST.CDS.449
   MetaNetX MNXR69818

78. Phosphatidylserine decarboxylase (n-C18:1), EC 4.1.1.65
   H+ + phosphatidylserine (dioctadec-11-enoyl, n-C18:1) => CO2 + phosphatidylethanolamine (dioctadec-11-enoyl, n-C18:1)  (cytoplasm)
   Genes: Pasteurella_caecimuris_NM44_TS2_9__.RAST.CDS.2097
   MetaNetX MNXR69807

79. Lysophospholipase L1 (2-acylglycerophosphotidate, n-C18:1), EC 3.1.1.5
   1-octadec-11-enoyl-sn-glycerol 3-phosphate + H2O => Glycerol 3-phosphate + H+ + octadecenoate (n-C18:1)  (cytoplasm)
   Genes: Pasteurella_caecimuris_NM44_TS2_9__.RAST.CDS.1872
   MetaNetX MNXR69337

80. anteisopentadecanoyl-glycerol-3-phosphate O-acyltransferase, EC 2.3.1.15
   fa4coa,Anteiso-C15:0 CoA Anteisopentadecanoyl-CoA + Glycerol 3-phosphate + H+ => 1-anteisopentadecanoyl-sn-glycerol 3-phosphate (12-methyl-tetradecanoyl, anteiso-C15) + CoA  (cytoplasm)
   Genes: Pasteurella_caecimuris_NM44_TS2_9__.RAST.CDS.1373 or (Pasteurella_caecimuris_NM44_TS2_9__.RAST.CDS.1386 and Pasteurella_caecimuris_NM44_TS2_9__.RAST.CDS.1350)
   MetaNetX MNXR28666

81. anteisopentadecanoyl-1-acylglycerol-3-phosphate O-acyltransferase, EC 2.3.1.51
   1-anteisopentadecanoyl-sn-glycerol 3-phosphate (12-methyl-tetradecanoyl, anteiso-C15) + fa4coa,Anteiso-C15:0 CoA Anteisopentadecanoyl-CoA => CoA + H+ + 1,2-dianteisopentadecanoyl-sn-glycerol 3-phosphate (12-methyl-tetradecanoyl, anteiso-C15)  (cytoplasm)
   Genes: Pasteurella_caecimuris_NM44_TS2_9__.RAST.CDS.1881 or Pasteurella_caecimuris_NM44_TS2_9__.RAST.CDS.364
   MetaNetX MNXR28675

82. anteisopentadecanoyl-phosphatidate cytidylyltransferase, EC 2.7.7.41
   CTP + H+ + 1,2-dianteisopentadecanoyl-sn-glycerol 3-phosphate (12-methyl-tetradecanoyl, anteiso-C15) => CDP-1,2-dianteisopentadecanoylglycerol (12-methyl-tetradecanoyl, anteiso-C15) + Diphosphate  (cytoplasm)
   Genes: Pasteurella_caecimuris_NM44_TS2_9__.RAST.CDS.243 or Pasteurella_caecimuris_NM44_TS2_9__.RAST.CDS.365
   MetaNetX MNXR80505

83. anteisopentadecanoyl-CDPdiacylglycerolsn-glycerol-3-phosphate 3-phosphatidyltransferase, EC 2.7.8.5
   CDP-1,2-dianteisopentadecanoylglycerol (12-methyl-tetradecanoyl, anteiso-C15) + Glycerol 3-phosphate => CMP + H+ + Phosphatidylglycerophosphate (12-methyl-tetradecanoyl, anteiso-C15)  (cytoplasm)
   Genes: Pasteurella_caecimuris_NM44_TS2_9__.RAST.CDS.360 or Pasteurella_caecimuris_NM44_TS2_9__.RAST.CDS.1124
   MetaNetX MNXR28720

84. anteisopentadecanoyl-Phosphatidylglycerophosphate phosphohydrolase, EC 3.1.3.27
   H2O + Phosphatidylglycerophosphate (12-methyl-tetradecanoyl, anteiso-C15) => Phosphatidylglycerol (12-methyl-tetradecanoyl, anteiso-C15) + phosphate  (cytoplasm)
   Genes: Pasteurella_caecimuris_NM44_TS2_9__.RAST.CDS.2425 or Pasteurella_caecimuris_NM44_TS2_9__.RAST.CDS.1502
   MetaNetX MNXR28726

85. anteisopentadecanoyl-CDPdiacylglycerol-serine O-phosphatidyltransferase, EC 2.7.8.8
   CDP-1,2-dianteisopentadecanoylglycerol (12-methyl-tetradecanoyl, anteiso-C15) + L-serine => CMP + H+ + Phosphatidylserine (12-methyl-tetradecanoyl, anteiso-C15)  (cytoplasm)
   Genes: Pasteurella_caecimuris_NM44_TS2_9__.RAST.CDS.449
   MetaNetX MNXR28687

86. anteisopentadecanoyl-phosphatidylserine decarboxylase, EC 4.1.1.65
   H+ + Phosphatidylserine (12-methyl-tetradecanoyl, anteiso-C15) => CO2 + Phosphatidylethanolamine (12-methyl-tetradecanoyl, anteiso-C15)  (cytoplasm)
   Genes: Pasteurella_caecimuris_NM44_TS2_9__.RAST.CDS.2097
   MetaNetX MNXR28693

87. anteisoheptadecanoyl-glycerol-3-phosphate O-acyltransferase, EC 2.3.1.15
   fa12coa,Anteiso-C17:0 CoA Anteisoheptadecanoyl-CoA + Glycerol 3-phosphate => 1-anteisoheptadecanoyl-sn-glycerol 3-phosphate (14-methyl-hexadecanoyl, anteiso-C17) + CoA  (cytoplasm)
   Genes: Pasteurella_caecimuris_NM44_TS2_9__.RAST.CDS.1373 or (Pasteurella_caecimuris_NM44_TS2_9__.RAST.CDS.1350 and Pasteurella_caecimuris_NM44_TS2_9__.RAST.CDS.1386)
   MetaNetX MNXR28663

88. anteisoheptadecanoyl-1-acylglycerol-3-phosphate O-acyltransferase, EC 2.3.1.51
   1-anteisoheptadecanoyl-sn-glycerol 3-phosphate (14-methyl-hexadecanoyl, anteiso-C17) + fa12coa,Anteiso-C17:0 CoA Anteisoheptadecanoyl-CoA => CoA + 1,2-dianteisoheptadecanoyl-sn-glycerol 3-phosphate (14-methyl-hexadecanoyl, anteiso-C17)  (cytoplasm)
   Genes: Pasteurella_caecimuris_NM44_TS2_9__.RAST.CDS.1881 or Pasteurella_caecimuris_NM44_TS2_9__.RAST.CDS.364
   MetaNetX MNXR28671

89. anteisoheptadecanoyl-phosphatidate cytidylyltransferase, EC 2.7.7.41
   CTP + H+ + 1,2-dianteisoheptadecanoyl-sn-glycerol 3-phosphate (14-methyl-hexadecanoyl, anteiso-C17) => CDP-1,2-dianteisoheptadecanoylglycerol (14-methyl-hexadecanoyl, anteiso-C17) + Diphosphate  (cytoplasm)
   Genes: Pasteurella_caecimuris_NM44_TS2_9__.RAST.CDS.365 or Pasteurella_caecimuris_NM44_TS2_9__.RAST.CDS.243
   MetaNetX MNXR80502

90. anteisoheptadecanoyl-CDPdiacylglycerolsn-glycerol-3-phosphate 3-phosphatidyltransferase, EC 2.7.8.5
   CDP-1,2-dianteisoheptadecanoylglycerol (14-methyl-hexadecanoyl, anteiso-C17) + Glycerol 3-phosphate => CMP + H+ + Phosphatidylglycerophosphate (14-methyl-hexadecanoyl, anteiso-C17)  (cytoplasm)
   Genes: Pasteurella_caecimuris_NM44_TS2_9__.RAST.CDS.360 or Pasteurella_caecimuris_NM44_TS2_9__.RAST.CDS.1124
   MetaNetX MNXR28717

Subsystem: Glycerophospholipid metabolism